# Vancomycin resistance - Streptomyces genisteinicus
KEGG pathway sgj01502
Organism: Streptomyces genisteinicus (Prokaryotes > Bacteria > Actinomycetota > Streptomyces)
Projected from a reference pathway through KEGG orthologs, so not all of it need apply to this organism.
Class: Human Diseases > Drug resistance: antimicrobial

Genes
  IAG43_04355: M15 family metallopeptidase [K08641; EC 3.4.13.22]
  IAG43_23005: D-alanine--D-alanine ligase [K01921; EC 6.3.2.4]
  IAG43_18960: alanine racemase [K01775; EC 5.1.1.1]
  IAG43_07805: UDP-N-acetylmuramoyl-tripeptide--D-alanyl-D-alanine ligase [K01929; EC 6.3.2.10]
  IAG43_07800: phospho-N-acetylmuramoyl-pentapeptide-transferase [K01000; EC 2.7.8.13]
  IAG43_33140: UDP-N-acetylglucosamine--N-acetylmuramyl-(pentapeptide) pyrophosphoryl-undecaprenol N-acetylglucosamine transferase [K02563; EC 2.4.1.227]
  murG (IAG43_07785): undecaprenyldiphospho-muramoylpentapeptide beta-N-acetylglucosaminyltransferase [K02563; EC 2.4.1.227]
  IAG43_08730: endonuclease/exonuclease/phosphatase family protein [K18353]
